UMP biosynthesis via de novo pathway in Corynebacterium qintianiae

Class: Pyrimidine metabolism. Proteins placed by automatic annotation (unreviewed entries).

Sub-pathway: (S)-dihydroorotate from bicarbonate
Step 1 of 3: carbamoyl-phosphate synthase (glutamine-hydrolyzing) (EC 6.3.5.5); glutaminase (EC 3.5.1.2). Genes: carA (G7Y29_05840, A0A7T0KKS3)
  hydrogencarbonate + L-glutamine + 2 ATP + H2O = carbamoyl phosphate + L-glutamate + 2 ADP + phosphate + 2 H(+) [RHEA:18633]
  L-glutamine + H2O = L-glutamate + NH4(+) [RHEA:15889]
Step 1 of 3: carbamoyl-phosphate synthase (glutamine-hydrolyzing) (EC 6.3.5.5); carbamoyl-phosphate synthase (ammonia) (EC 6.3.4.16). Genes: carB (G7Y29_05835, A0A7T0KLV0)
  hydrogencarbonate + L-glutamine + 2 ATP + H2O = carbamoyl phosphate + L-glutamate + 2 ADP + phosphate + 2 H(+) [RHEA:18633]
  hydrogencarbonate + NH4(+) + 2 ATP = carbamoyl phosphate + 2 ADP + phosphate + 2 H(+) [RHEA:18029]
Step 2 of 3: aspartate carbamoyltransferase (EC 2.1.3.2). Genes: pyrB (G7Y29_05850, A0A7T0KKT1)
  carbamoyl phosphate + L-aspartate = N-carbamoyl-L-aspartate + phosphate + H(+) [RHEA:20013]
Step 3 of 3: dihydroorotase (EC 3.5.2.3). Genes: pyrC (G7Y29_05845, A0A7T0KKF0)
  (S)-dihydroorotate + H2O = N-carbamoyl-L-aspartate + H(+) [RHEA:24296]

Sub-pathway: orotate from (S)-dihydroorotate (quinone route)
Step 1 of 1: dihydroorotate dehydrogenase (quinone) (EC 1.3.5.2). Genes: pyrD (G7Y29_05505, A0A7T0KK97)
  (S)-dihydroorotate + a quinone = orotate + a quinol [RHEA:30187]

Sub-pathway: UMP from orotate
Step 1 of 2: orotate phosphoribosyltransferase (EC 2.4.2.10). Genes: pyrE (G7Y29_09510, A0A7T0KLQ8)
  orotidine 5'-phosphate + diphosphate = orotate + 5-phospho-alpha-D-ribose 1-diphosphate [RHEA:10380]
Step 2 of 2: orotidine-5'-phosphate decarboxylase (EC 4.1.1.23). Genes: pyrF (G7Y29_05830, A0A7T0KMB0)
  orotidine 5'-phosphate + H(+) = UMP + CO2 [RHEA:11596]
